Peptidyl-diphthamide biosynthesis in Archaeoglobus sulfaticallidus PM70-1

Class: Protein modification. Proteins placed by automatic annotation (unreviewed entries).

Member: diphthine synthase (EC 2.1.1.98). Genes: dphB (Asulf_00669, N0BEI9)
  2-[(3S)-amino-3-carboxypropyl]-L-histidyl-[translation elongation factor 2] + 3 S-adenosyl-L-methionine = diphthine-[translation elongation factor 2] + 3 S-adenosyl-L-homocysteine + 3 H(+) [RHEA:36415]
Member: 2-(3-amino-3-carboxypropyl)histidine synthase (EC 2.5.1.108). Genes: Asulf_00518 (N0BJB2)
  L-histidyl-[translation elongation factor 2] + S-adenosyl-L-methionine = 2-[(3S)-amino-3-carboxypropyl]-L-histidyl-[translation elongation factor 2] + S-methyl-5'-thioadenosine + H(+) [RHEA:36783]
